Lj3g3v0839400 targets
Lotus japonicus, PlantRegMap

Method: promoter motif matches that lie in conserved elements or pass the FunTFBS conservation filter

Targets with a functional binding site (FunTFBS) (163):
Lj0g3v0132139, Lj4g3v0768360, Lj0g3v0156859, Lj4g3v2799410, Lj1g3v1525880, Lj0g3v0229159, Lj1g3v4895930, Lj0g3v0238509, Lj4g3v2704640, Lj6g3v0753130, Lj0g3v0205919, Lj0g3v0299479, Lj0g3v0171649, Lj3g3v2808020, Lj0g3v0250069, Lj0g3v0014429, Lj5g3v0615830, Lj2g3v1550620, Lj4g3v2265110, Lj5g3v1548900, Lj0g3v0308619, Lj3g3v3236640, Lj3g3v1089380, Lj0g3v0230249, Lj0g3v0061479,
Lj0g3v0133879, Lj1g3v0426650, Lj0g3v0279559, Lj1g3v3597080, Lj0g3v0288469, Lj1g3v0984410, Lj0g3v0253919, Lj3g3v2437560, Lj0g3v0173899, Lj6g3v0521650, Lj3g3v1101580, Lj4g3v1202210, Lj6g3v1966630, Lj0g3v0233699, Lj5g3v0527610, Lj5g3v2266300, Lj0g3v0115489, Lj3g3v2995650, Lj2g3v1984650, Lj0g3v0328859, Lj6g3v1916020, Lj5g3v0706580, Lj1g3v3381170, Lj4g3v0654460, Lj4g3v1037680,
Lj1g3v2327890, Lj1g3v0874240, Lj2g3v0320520, Lj1g3v4528490, Lj5g3v0473730, Lj5g3v0626700, Lj0g3v0199989, Lj2g3v3335050, Lj2g3v1457520, Lj0g3v0111169, Lj3g3v2995950, Lj2g3v1984640, Lj4g3v3015220, Lj2g3v1415170, Lj5g3v0465990, Lj3g3v0787270, Lj4g3v2290260, Lj6g3v0925910, Lj3g3v2995660, Lj0g3v0004979, Lj2g3v0025930, Lj5g3v1208040, Lj3g3v2453370, Lj3g3v1507380, Lj1g3v5060420,
Lj0g3v0089109, Lj0g3v0038849, Lj4g3v2400890, Lj0g3v0341049.3, Lj0g3v0274479, Lj1g3v3381160, Lj0g3v0240509, Lj5g3v0527620, Lj0g3v0338949, Lj0g3v0324869, Lj0g3v0092069, Lj6g3v1372090, Lj2g3v1612050, Lj3g3v0819900, Lj2g3v1984630, Lj6g3v2006300, Lj3g3v2476550, Lj1g3v0579720, Lj3g3v2737570, Lj2g3v0075260, Lj0g3v0248049, Lj0g3v0004989, Lj6g3v0753160, Lj0g3v0328699, Lj0g3v0077169,
Lj1g3v3381020, Lj6g3v0896440, Lj1g3v3542660, Lj2g3v3339350, Lj4g3v2963390, Lj6g3v2192230, Lj0g3v0281959, Lj5g3v1015000, Lj0g3v0229169, Lj4g3v1062290, Lj0g3v0195199, Lj4g3v0120320, Lj3g3v2437570, Lj0g3v0127979, Lj1g3v3754940, Lj6g3v2006450, Lj0g3v0226869, Lj0g3v0250389, Lj4g3v0975500, Lj0g3v0038839, Lj0g3v0151819, Lj5g3v2166250, Lj0g3v0299469, Lj3g3v1541190, Lj0g3v0283679,
Lj1g3v3103840, Lj0g3v0111569, Lj0g3v0008749, Lj1g3v4763510, Lj0g3v0310919, Lj1g3v5035060, Lj5g3v0539690, Lj1g3v1596910, Lj0g3v0017269, Lj6g3v1239530, Lj0g3v0217029, Lj0g3v0036279, Lj0g3v0272789.2, Lj6g3v1915630, Lj1g3v0415920, Lj2g3v3339360, Lj4g3v2963460, Lj0g3v0327529, Lj5g3v0296170, Lj0g3v0328689, Lj0g3v0190609, Lj3g3v3430180, Lj2g3v1068850, Lj0g3v0057409, Lj2g3v1612070,
Lj1g3v1878490, Lj6g3v0920910, Lj5g3v1302290, Lj0g3v0058949, Lj0g3v0240289, Lj0g3v0082569, Lj0g3v0364079, Lj3g3v0808830, Lj0g3v0338959, Lj5g3v0841110, Lj0g3v0083919, Lj2g3v1468280, Lj1g3v3381030

Targets with a motif in a conserved element (1105):
Lj0g3v0323919, Lj0g3v0062209, Lj0g3v0343539, Lj0g3v0125989, Lj0g3v0337089, Lj0g3v0324179, Lj2g3v3126720, Lj0g3v0267859, Lj0g3v0088829, Lj0g3v0338769, Lj0g3v0082649, Lj1g3v0261810, Lj3g3v3053350, Lj0g3v0332119, Lj1g3v2216420, Lj0g3v0261739, Lj0g3v0154659, Lj1g3v0261830, Lj0g3v0245539, Lj4g3v1774660, Lj0g3v0337209, Lj0g3v0307689, Lj0g3v0180409, Lj1g3v1442550, Lj0g3v0299529,
Lj0g3v0311069, Lj1g3v3858520, Lj4g3v2730330, Lj0g3v0325969, Lj0g3v0319639, Lj0g3v0297239, Lj3g3v2926330, Lj0g3v0077219, Lj0g3v0323989, Lj0g3v0313129, Lj0g3v0345919, Lj0g3v0310339, Lj0g3v0290679, Lj0g3v0311019, Lj0g3v0306869, Lj0g3v0123969, Lj0g3v0331199, Lj0g3v0363839, Lj0g3v0326559, Lj0g3v0141809, Lj0g3v0356459, Lj0g3v0291879, Lj0g3v0084049, Lj0g3v0310409, Lj0g3v0082679,
Lj5g3v0659760, Lj0g3v0292029, Lj4g3v1440800, Lj0g3v0001629, Lj0g3v0058219, Lj1g3v5031280, Lj0g3v0329499, Lj0g3v0350399, Lj0g3v0267939, Lj0g3v0289819, Lj5g3v0085070, Lj0g3v0336549, Lj0g3v0343659, Lj6g3v2274970, Lj0g3v0328839, Lj5g3v1955670, Lj0g3v0307829, Lj0g3v0339159, Lj5g3v0724680, Lj4g3v2120330, Lj0g3v0299819, Lj0g3v0316189, Lj0g3v0307149, Lj3g3v1062520, Lj0g3v0337659,
Lj0g3v0313119, Lj0g3v0341319, Lj0g3v0324459, Lj0g3v0310539, Lj4g3v0340760, Lj0g3v0298889, Lj0g3v0292069, Lj1g3v0525420, Lj5g3v0001020, Lj0g3v0291899, Lj0g3v0295049, Lj0g3v0077239, Lj6g3v0364850, Lj0g3v0304819, Lj0g3v0294729, Lj0g3v0350069, Lj0g3v0321659, Lj0g3v0358029, Lj3g3v1297280, Lj0g3v0302089, Lj2g3v2843720, Lj2g3v2413520, Lj0g3v0106189, Lj4g3v0072420, Lj0g3v0361789,
Lj2g3v2959570, Lj0g3v0354439, Lj2g3v2017500, Lj4g3v1154210, Lj0g3v0098069, Lj0g3v0331189, Lj0g3v0358639, Lj0g3v0361189, Lj0g3v0341959, Lj1g3v0748110, Lj0g3v0309239, Lj0g3v0307189, Lj0g3v0293449, Lj4g3v2046110, Lj4g3v0014180, Lj0g3v0323179, Lj0g3v0360719, Lj2g3v2017650, Lj1g3v5034940, Lj0g3v0169079, Lj1g3v2786630, Lj0g3v0282039, Lj0g3v0311459, Lj0g3v0324159, Lj0g3v0324289,
Lj0g3v0062199, Lj0g3v0353969, Lj0g3v0341949, Lj0g3v0300789, Lj4g3v1489330, Lj0g3v0342319, Lj3g3v2171540, Lj4g3v0643640, Lj0g3v0331869, Lj0g3v0364119, Lj1g3v2139650, Lj0g3v0239769, Lj0g3v0335019, Lj0g3v0289869, Lj0g3v0306749, Lj2g3v1195290, Lj3g3v0537380, Lj1g3v4516060, Lj0g3v0303439, Lj0g3v0339569, Lj0g3v0331119, Lj0g3v0339769, Lj3g3v1729000, Lj0g3v0344749, Lj0g3v0216759,
Lj0g3v0329519, Lj0g3v0291439, Lj1g3v4590850.2, Lj0g3v0353359, Lj0g3v0341139, Lj0g3v0102999, Lj0g3v0309259, Lj1g3v5034920, Lj0g3v0354019, Lj0g3v0352119, Lj0g3v0326139, Lj0g3v0060729, Lj0g3v0034879, Lj0g3v0356519, Lj0g3v0343679, Lj0g3v0350889, Lj0g3v0351539, Lj0g3v0303199, Lj0g3v0269049, Lj0g3v0353569, Lj5g3v1275060, Lj0g3v0332709, Lj0g3v0341859, Lj0g3v0289619, Lj4g3v1273870,
Lj0g3v0337119, Lj0g3v0121549, Lj1g3v4538850, Lj0g3v0311849, Lj0g3v0322499, Lj0g3v0329459, Lj0g3v0359519, Lj0g3v0192939, Lj0g3v0351199, Lj0g3v0359799, Lj4g3v1635360, Lj0g3v0311619, Lj4g3v0793340, Lj0g3v0321529, Lj0g3v0301639, Lj4g3v1881690, Lj0g3v0303019, Lj1g3v3716870, Lj0g3v0327899, Lj0g3v0162599, Lj6g3v2274810, Lj3g3v2063830, Lj3g3v1393790, Lj0g3v0359229, Lj5g3v1498060,
Lj0g3v0311129, Lj0g3v0293369, Lj1g3v0117780, Lj0g3v0364359, Lj4g3v0816880, Lj0g3v0301919, Lj0g3v0329779, Lj3g3v2666460, Lj3g3v1981290, Lj3g3v2927380, Lj0g3v0299059, Lj0g3v0302389, Lj0g3v0341009, Lj1g3v0261680, Lj0g3v0267909, Lj5g3v1875230, Lj1g3v2139660, Lj0g3v0303559, Lj0g3v0190619, Lj5g3v2166260, Lj1g3v4690470, Lj0g3v0336619, Lj5g3v1955840, Lj4g3v0072220, Lj0g3v0173009,
Lj3g3v2692990, Lj5g3v2302520, Lj0g3v0352149, Lj0g3v0322149, Lj0g3v0351469, Lj0g3v0299079, Lj2g3v0483890, Lj3g3v0461420, Lj0g3v0269169, Lj0g3v0309329, Lj2g3v1022820, Lj0g3v0361909, Lj0g3v0329219, Lj0g3v0088839, Lj0g3v0346299, Lj0g3v0359859, Lj0g3v0328169, Lj0g3v0338979, Lj2g3v0136420, Lj0g3v0307679, Lj2g3v3337350, Lj0g3v0360419, Lj0g3v0153879, Lj5g3v2258600, Lj0g3v0062249,
Lj0g3v0350609, Lj0g3v0327909, Lj0g3v0342429, Lj0g3v0298479, Lj6g3v0635330, Lj0g3v0316279, Lj0g3v0342489, Lj1g3v4776330, Lj6g3v1270790, Lj0g3v0309029, Lj0g3v0081279, Lj0g3v0362109, Lj0g3v0307969, Lj2g3v2413530, Lj3g3v0663810, Lj5g3v2302690, Lj0g3v0306019, Lj0g3v0298579, Lj0g3v0144669, Lj0g3v0132549, Lj0g3v0340289, Lj2g3v0561140, Lj0g3v0339599, Lj0g3v0325759, Lj0g3v0318089,
Lj4g3v0072230, Lj0g3v0352459, Lj0g3v0360729, Lj0g3v0345099, Lj0g3v0134439, Lj2g3v1195280, Lj0g3v0301079, Lj3g3v3486850, Lj0g3v0143429, Lj0g3v0344759, Lj6g3v1753120, Lj0g3v0125999, Lj4g3v2822300, Lj1g3v2001820, Lj0g3v0318409, Lj5g3v1955790, Lj0g3v0292879, Lj3g3v3511340, Lj0g3v0331579, Lj0g3v0306439, Lj0g3v0364229, Lj0g3v0019779, Lj0g3v0060239, Lj0g3v0204279, Lj0g3v0212409,
Lj0g3v0002439, Lj0g3v0333969, Lj0g3v0312129, Lj0g3v0313819, Lj0g3v0333349, Lj6g3v1693270, Lj0g3v0309079, Lj0g3v0275409, Lj0g3v0292689, Lj5g3v1955660, Lj0g3v0077199, Lj0g3v0294479, Lj0g3v0357529, Lj3g3v0307990, Lj0g3v0296439, Lj0g3v0360469, Lj0g3v0269609, Lj1g3v2125990, Lj2g3v2125870, Lj0g3v0357749, Lj0g3v0072459, Lj2g3v2661580, Lj2g3v3102770, Lj0g3v0295569, Lj4g3v1736220,
Lj4g3v2227830, Lj0g3v0319629, Lj5g3v1976460, Lj1g3v2975980, Lj0g3v0358149, Lj0g3v0337129, Lj3g3v3528580, Lj4g3v1972100, Lj0g3v0258119, Lj4g3v2526040, Lj4g3v0072210, Lj1g3v4012740, Lj1g3v4849480, Lj0g3v0307949, Lj0g3v0211819, Lj0g3v0350709, Lj0g3v0335359, Lj0g3v0331489, Lj0g3v0119699, Lj1g3v0395710, Lj0g3v0083329, Lj3g3v3240010.2, Lj4g3v0336660, Lj0g3v0333739, Lj0g3v0306429,
Lj0g3v0234349, Lj5g3v1483520, Lj2g3v2125010, Lj0g3v0351399, Lj0g3v0320599, Lj5g3v1615800, Lj0g3v0313629, Lj5g3v0108140, Lj5g3v1174600, Lj0g3v0300799, Lj5g3v2045340, Lj0g3v0349339, Lj0g3v0355419, Lj4g3v1635370, Lj5g3v2112130, Lj0g3v0227649, Lj5g3v2302540, Lj0g3v0323959, Lj0g3v0346919, Lj0g3v0169379, Lj5g3v0657050, Lj0g3v0304929, Lj2g3v0919420, Lj0g3v0084059, Lj5g3v1275070,
Lj0g3v0284749, Lj0g3v0048779, Lj0g3v0079189, Lj2g3v3260060, Lj0g3v0303669, Lj0g3v0325369, Lj1g3v2011920, Lj0g3v0302259, Lj0g3v0322509, Lj0g3v0360019, Lj0g3v0311889, Lj1g3v3976120, Lj0g3v0162669, Lj0g3v0333469, Lj0g3v0364219, Lj0g3v0332899, Lj0g3v0336069, Lj0g3v0158279, Lj0g3v0184569, Lj0g3v0303909, Lj0g3v0101189, Lj6g3v1443350, Lj0g3v0360999, Lj6g3v2134250, Lj4g3v0385820,
Lj0g3v0337319, Lj0g3v0318109, Lj0g3v0308909, Lj4g3v2823330, Lj0g3v0279279, Lj0g3v0316789, Lj5g3v1513550, Lj0g3v0292599, Lj0g3v0342359, Lj2g3v1659660, Lj0g3v0296639, Lj0g3v0323379, Lj5g3v2029580, Lj0g3v0296299, Lj0g3v0289059, Lj0g3v0058119, Lj0g3v0335509, Lj5g3v1484550, Lj0g3v0181129, Lj0g3v0175899, Lj0g3v0297799, Lj0g3v0291919, Lj5g3v1015230, Lj0g3v0341809, Lj0g3v0294849,
Lj0g3v0332169, Lj0g3v0062829, Lj2g3v2220780, Lj4g3v1154200, Lj0g3v0364399, Lj0g3v0360009, Lj1g3v3716850, Lj2g3v1338860, Lj2g3v1242390, Lj0g3v0318179, Lj4g3v0484000, Lj0g3v0326479, Lj2g3v0592860, Lj0g3v0311179, Lj5g3v2302790, Lj0g3v0315489, Lj0g3v0288349, Lj2g3v0677960, Lj1g3v0261670, Lj0g3v0337329, Lj0g3v0330929, Lj0g3v0300389, Lj5g3v0998690, Lj1g3v3477190, Lj0g3v0345709,
Lj1g3v1276950, Lj0g3v0333959, Lj2g3v3034210, Lj0g3v0336559, Lj0g3v0300639, Lj0g3v0034869, Lj0g3v0289899, Lj0g3v0293299, Lj4g3v1288490, Lj0g3v0288419, Lj0g3v0359289, Lj0g3v0340539, Lj0g3v0310609, Lj0g3v0344049, Lj0g3v0225599, Lj0g3v0311789, Lj2g3v2926410, Lj0g3v0190409, Lj0g3v0327509, Lj0g3v0297359, Lj0g3v0267889, Lj0g3v0238769, Lj4g3v0483990, Lj2g3v2221850, Lj0g3v0355449,
Lj0g3v0169049, Lj3g3v1953290, Lj0g3v0296629, Lj0g3v0340899, Lj0g3v0134039, Lj0g3v0105859, Lj0g3v0311369, Lj2g3v1926850, Lj1g3v5035080, Lj4g3v0620190, Lj0g3v0299739, Lj6g3v1077270.2, Lj1g3v4730380, Lj0g3v0281969, Lj0g3v0362219, Lj0g3v0339299, Lj0g3v0323339, Lj0g3v0336719, Lj4g3v2140050, Lj0g3v0353019, Lj0g3v0311979, Lj1g3v1207870, Lj5g3v0069820, Lj0g3v0354079, Lj2g3v1648070,
Lj0g3v0294169, Lj0g3v0275389, Lj0g3v0289829, Lj1g3v0261690, Lj4g3v2139340, Lj0g3v0361629, Lj1g3v3477180, Lj0g3v0295709, Lj4g3v0072240, Lj0g3v0215469, Lj0g3v0093839, Lj0g3v0311999, Lj0g3v0294219, Lj0g3v0300199, Lj0g3v0071799, Lj1g3v4849490, Lj0g3v0309099, Lj1g3v1798630, Lj3g3v2249320, Lj1g3v1220260, Lj0g3v0357509, Lj3g3v2173770, Lj0g3v0308759, Lj0g3v0337099, Lj0g3v0151919,
Lj0g3v0169829, Lj6g3v0898680, Lj0g3v0071769, Lj4g3v2298190, Lj2g3v2124980, Lj0g3v0306489, Lj0g3v0325069, Lj0g3v0023869, Lj0g3v0106179, Lj1g3v2370100, Lj5g3v0724650, Lj1g3v0162590, Lj0g3v0298559, Lj0g3v0169059, Lj0g3v0322139, Lj0g3v0319769, Lj0g3v0321049, Lj2g3v2001580, Lj0g3v0324929, Lj4g3v1957740, Lj0g3v0361389, Lj0g3v0318329, Lj6g3v1693290, Lj5g3v2302510, Lj6g3v1946450,
Lj0g3v0360459, Lj0g3v0347649, Lj0g3v0170659, Lj0g3v0359499, Lj1g3v4012970, Lj2g3v2002200, Lj0g3v0102749, Lj0g3v0361849, Lj0g3v0321539, Lj0g3v0328479, Lj4g3v2374970, Lj0g3v0354779, Lj2g3v0264030, Lj1g3v1662390, Lj3g3v0567090, Lj1g3v4434300, Lj0g3v0356919, Lj4g3v0484040, Lj0g3v0026859, Lj0g3v0353689, Lj0g3v0156999, Lj0g3v0333779, Lj0g3v0068349, Lj0g3v0329959, Lj0g3v0294829,
Lj2g3v0581810, Lj2g3v1022610, Lj0g3v0320619, Lj6g3v1826350, Lj3g3v0462280, Lj1g3v0130080, Lj3g3v3120820, Lj0g3v0292169, Lj0g3v0312709, Lj0g3v0062239, Lj0g3v0363729, Lj2g3v2196530, Lj0g3v0267849, Lj0g3v0116949, Lj1g3v1137240, Lj0g3v0108179, Lj4g3v2140270, Lj0g3v0320309, Lj0g3v0141289, Lj4g3v0445590, Lj0g3v0295439, Lj0g3v0339309, Lj0g3v0335619, Lj0g3v0222849, Lj0g3v0204559,
Lj0g3v0296059, Lj0g3v0290879, Lj0g3v0084149, Lj0g3v0211479, Lj2g3v1828520, Lj0g3v0245929, Lj0g3v0297669, Lj1g3v1721250, Lj0g3v0322199, Lj0g3v0169359, Lj0g3v0289449, Lj0g3v0341499, Lj0g3v0294819, Lj0g3v0250729, Lj5g3v2302680, Lj0g3v0347719, Lj0g3v0336369, Lj0g3v0290519, Lj0g3v0296989, Lj0g3v0351749, Lj0g3v0316729, Lj0g3v0336289, Lj1g3v5062780.5, Lj0g3v0242239, Lj0g3v0306909,
Lj5g3v1599600, Lj0g3v0185229, Lj0g3v0304989, Lj5g3v0657080, Lj0g3v0356029, Lj5g3v0817360, Lj6g3v0753090.2, Lj0g3v0337379, Lj2g3v0876710, Lj0g3v0330029, Lj3g3v0462010, Lj0g3v0172889, Lj5g3v2302600, Lj3g3v2443250, Lj0g3v0299609, Lj0g3v0301109, Lj0g3v0192929, Lj4g3v2963400, Lj0g3v0356429, Lj0g3v0299809, Lj6g3v1318460, Lj0g3v0314269, Lj0g3v0324749, Lj2g3v2172950, Lj0g3v0279309,
Lj0g3v0299049, Lj2g3v1468290, Lj0g3v0294019, Lj0g3v0302799, Lj0g3v0107009, Lj0g3v0291739, Lj3g3v2453390, Lj3g3v0370470, Lj0g3v0305099, Lj2g3v1199900, Lj6g3v0290890, Lj0g3v0134499, Lj0g3v0350929, Lj0g3v0325919, Lj6g3v0896580, Lj0g3v0318799, Lj0g3v0319749, Lj0g3v0345799, Lj0g3v0323949, Lj0g3v0341489, Lj4g3v2376260, Lj3g3v2173750, Lj4g3v0793320, Lj0g3v0326639, Lj4g3v2225640,
Lj0g3v0259929, Lj0g3v0340959, Lj0g3v0326519, Lj0g3v0356979, Lj0g3v0212269, Lj0g3v0317589, Lj3g3v2888400, Lj0g3v0355409, Lj0g3v0306799, Lj0g3v0109469, Lj2g3v2315190, Lj0g3v0351739, Lj0g3v0316869, Lj0g3v0364129, Lj0g3v0336299, Lj0g3v0222829, Lj0g3v0317149, Lj0g3v0345389, Lj0g3v0296159, Lj2g3v2124950, Lj3g3v0339100, Lj0g3v0331559, Lj0g3v0356039, Lj0g3v0340179, Lj0g3v0357819,
Lj0g3v0340089, Lj5g3v0310240, Lj0g3v0295309, Lj6g3v1559310, Lj1g3v3443930, Lj0g3v0327739, Lj0g3v0312839, Lj0g3v0324849, Lj1g3v2143310, Lj0g3v0129889, Lj0g3v0324149, Lj0g3v0311099, Lj0g3v0354879, Lj0g3v0350489, Ljmitog3v0000390, Lj0g3v0119709, Lj0g3v0344419, Lj5g3v1696900, Lj3g3v2478790, Lj3g3v0948530, Lj0g3v0337429, Lj0g3v0345019, Lj2g3v3224520, Lj3g3v0461430, Lj0g3v0325039,
Lj0g3v0301389, Lj0g3v0323499, Lj0g3v0081809, Lj0g3v0348379, Lj0g3v0312349, Lj0g3v0322289, Lj0g3v0335109, Lj2g3v3303510, Lj0g3v0325079, Lj0g3v0134479, Lj0g3v0325049, Lj0g3v0354629, Lj0g3v0307799, Lj5g3v0539600, Lj1g3v1756730, Lj6g3v1302920, Lj0g3v0316999, Lj4g3v2691880, Lj0g3v0328339, Lj2g3v1365980, Lj0g3v0298539, Lj0g3v0314709, Lj0g3v0267879, Lj0g3v0308289, Lj0g3v0336089,
Lj0g3v0298869, Lj0g3v0325229, Lj0g3v0353549, Lj3g3v2517860, Lj0g3v0316519, Lj3g3v2658840, Lj0g3v0349639, Lj0g3v0319559, Lj2g3v0192010, Lj1g3v4407580, Lj1g3v0414710, Lj0g3v0309229, Lj0g3v0161769, Lj5g3v0035420, Lj0g3v0160829, Lj0g3v0292009, Lj0g3v0269849, Lj0g3v0327959, Lj1g3v4591130, Lj0g3v0364379, Lj5g3v1003380, Lj0g3v0262629, Lj0g3v0202129, Lj3g3v0797390, Lj0g3v0073829,
Lj0g3v0310449, Lj0g3v0130729, Lj1g3v3716910, Lj0g3v0353269, Lj0g3v0335119, Lj4g3v0484030, Lj0g3v0132779, Lj0g3v0331499, Lj0g3v0342249, Lj6g3v1538090, Lj0g3v0326359, Lj0g3v0325629, Lj1g3v1147290, Lj0g3v0058109, Lj0g3v0304319, Lj2g3v3337730, Lj5g3v0724660, Lj0g3v0350239, Lj0g3v0338879, Lj0g3v0318219, Lj6g3v1693280, Lj0g3v0316379, Lj0g3v0323559, Lj0g3v0355019, Lj0g3v0326039,
Lj0g3v0164139, Lj0g3v0115439, Lj1g3v1076690, Lj0g3v0343459, Lj0g3v0320539, Lj0g3v0341589, Lj4g3v1107980, Lj0g3v0347629, Lj0g3v0335629, Lj0g3v0189219, Lj0g3v0291969, Lj0g3v0294409, Lj2g3v3106290, Lj0g3v0364029, Lj0g3v0339779, Lj0g3v0169369, Lj5g3v1955590, Lj0g3v0334809, Lj0g3v0346239, Lj5g3v2302620, Lj0g3v0322659, Lj0g3v0332209, Lj0g3v0291799, Lj1g3v0526680, Lj0g3v0310349,
Lj0g3v0337489, Lj5g3v1694630, Lj0g3v0340169, Lj0g3v0330429, Lj0g3v0314679, Lj0g3v0332179, Lj3g3v0679240, Lj0g3v0303149, Lj5g3v0724630, Lj5g3v2180010, Lj2g3v1982940, Lj5g3v0962660, Lj0g3v0330049, Lj0g3v0168929, Lj0g3v0289289, Lj0g3v0316309, Lj0g3v0307909, Lj0g3v0303229, Lj0g3v0289999, Lj0g3v0319899, Lj1g3v3465980, Lj2g3v2084430, Lj0g3v0344569, Lj0g3v0113729, Lj1g3v4591100,
Lj0g3v0295989, Lj0g3v0341329, Lj1g3v1168690, Lj0g3v0181509, Lj3g3v1382550, Lj0g3v0306729, Lj0g3v0304769, Lj6g3v0439020, Lj0g3v0258109, Lj0g3v0327329, Lj0g3v0314319, Lj0g3v0294259, Lj3g3v1113170, Lj0g3v0206599, Lj0g3v0335949, Lj3g3v1074930, Lj2g3v3224140, Lj0g3v0335939, Lj2g3v2220790, Lj0g3v0353869, Lj0g3v0345749, Lj0g3v0353719, Lj0g3v0305169, Lj3g3v2040010, Lj0g3v0288959,
Lj0g3v0316509, Lj0g3v0347779, Lj1g3v2975970, Lj6g3v1538130, Lj0g3v0349629, Lj0g3v0082659, Lj0g3v0305959, Lj0g3v0307919, Lj3g3v0966240, Lj0g3v0349519, Lj2g3v1816230, Lj4g3v2140040, Lj0g3v0360219, Lj0g3v0107399, Lj0g3v0103209, Lj0g3v0364389, Lj0g3v0333809, Lj0g3v0304079, Lj2g3v2084420, Lj2g3v1509440, Lj0g3v0344669, Lj3g3v2249310, Lj0g3v0074799, Lj0g3v0300499, Lj0g3v0169349,
Lj0g3v0326529, Lj0g3v0349609, Lj0g3v0347089, Lj4g3v0484050, Lj3g3v1382540, Lj0g3v0352499, Lj0g3v0320259, Lj0g3v0364039, Lj0g3v0354109, Lj0g3v0323489, Lj0g3v0355479, Lj0g3v0344349, Lj0g3v0329599, Lj6g3v1693260, Lj0g3v0320729, Lj6g3v1443470, Lj0g3v0246519, Lj0g3v0318939, Lj4g3v1474130, Lj5g3v1301240, Lj0g3v0309569, Lj1g3v0984370, Lj0g3v0092269, Lj0g3v0343849, Lj0g3v0134489,
Lj0g3v0106989, Lj4g3v0473510, Lj0g3v0324479, Lj0g3v0124129, Lj0g3v0359749, Lj5g3v2302530, Lj1g3v4407550, Lj0g3v0315299, Lj2g3v1034610, Lj3g3v1015510, Lj0g3v0351259, Lj0g3v0320929, Lj0g3v0276199, Lj0g3v0062229, Lj0g3v0260089, Lj0g3v0311579, Lj4g3v0258610, Lj0g3v0164689, Lj0g3v0268679, Lj0g3v0323819, Lj2g3v1926840, Lj4g3v1855740, Lj0g3v0336769, Lj0g3v0322299, Lj5g3v0336570,
Lj0g3v0333489, Lj0g3v0290909, Lj0g3v0241279, Lj2g3v2925120, Lj0g3v0345739, Lj1g3v4901100, Lj5g3v2302440, Lj6g3v1078300, Lj2g3v1451830, Lj0g3v0362029, Lj0g3v0172879, Lj0g3v0362159, Lj0g3v0321129, Lj4g3v2665300, Lj0g3v0361109, Lj0g3v0060169, Lj1g3v2264920, Lj0g3v0341049, Lj0g3v0298509, Lj2g3v2087920, Lj1g3v1662380, Lj3g3v2576190, Lj6g3v1269730, Lj0g3v0345669, Lj5g3v0526320,
Lj0g3v0289159, Lj2g3v2905000, Lj0g3v0311059, Lj1g3v4538860, Lj0g3v0230879, Lj4g3v2227820, Lj4g3v2604070, Lj3g3v2443260, Lj0g3v0196149, Lj1g3v3716890, Lj0g3v0034899, Lj1g3v4626580, Lj4g3v2139350, Lj0g3v0336249, Lj2g3v1058110, Lj3g3v0012330, Lj0g3v0293309, Lj0g3v0328849, Lj1g3v0261660, Lj6g3v1618230, Lj0g3v0343369, Lj0g3v0308639, Lj0g3v0354929, Lj6g3v0920250, Lj2g3v1069290,
Lj3g3v0669190, Lj0g3v0008099, Lj5g3v1794690, Lj4g3v3019490, Lj2g3v2124320, Lj4g3v2227920, Lj1g3v0261820, Lj0g3v0215529, Lj0g3v0333269, Lj0g3v0319759, Lj0g3v0312089, Lj1g3v5034930, Lj1g3v0395720, Lj2g3v2002860, Lj0g3v0341709, Lj5g3v0724640, Lj0g3v0309729, Lj0g3v0106999, Lj0g3v0359699, Lj2g3v0621600, Lj0g3v0353619, Lj5g3v1208470, Lj0g3v0346169, Lj6g3v1693470, Lj0g3v0303459,
Lj0g3v0340759, Lj0g3v0314389, Lj0g3v0359019, Lj0g3v0300489, Lj0g3v0351819, Lj4g3v2400580, Lj0g3v0154969, Lj0g3v0207729, Lj0g3v0326489, Lj0g3v0080449, Lj2g3v0216920, Lj1g3v0318240, Lj4g3v1635350, Lj2g3v0146670, Lj0g3v0207739, Lj0g3v0333929, Lj0g3v0291729, Lj4g3v2227880, Lj0g3v0267869, Lj0g3v0311279, Lj2g3v0483900, Lj1g3v1431350, Lj3g3v2442060, Lj4g3v0299430, Lj0g3v0253619,
Lj0g3v0325219, Lj0g3v0358869, Lj0g3v0306759, Lj0g3v0335579, Lj1g3v4361120, Lj5g3v0279060, Lj2g3v2447120, Lj0g3v0358619, Lj0g3v0119719, Lj0g3v0337289, Lj0g3v0362569, Lj4g3v1288480, Lj5g3v2302650, Lj3g3v3752320, Lj2g3v2124960, Lj0g3v0330649, Lj0g3v0359029, Lj0g3v0318299, Lj0g3v0060209, Lj0g3v0254179, Lj5g3v0866940, Lj0g3v0348389, Lj5g3v0706550, Lj0g3v0350719, Lj3g3v2484080,
Lj3g3v2309910, Lj0g3v0291679, Lj0g3v0362939, Lj4g3v1983580, Lj2g3v3224170, Lj0g3v0307979, Lj0g3v0293239, Lj0g3v0067619, Lj0g3v0149989, Lj0g3v0204709, Lj0g3v0360739, Lj0g3v0347909, Lj2g3v1576460, Lj0g3v0017119, Lj2g3v1022850, Lj0g3v0303969, Lj6g3v1705060, Lj0g3v0295999, Lj0g3v0314129, Lj0g3v0358159, Lj4g3v0975490, Lj0g3v0349479, Lj0g3v0344489, Lj0g3v0296119, Lj6g3v2156560,
Lj0g3v0309009, Lj2g3v1069340, Lj2g3v1468510, Lj0g3v0156229, Lj0g3v0316199
